Polr1d
Organism: Mus musculus (translated from human by orthology)
Identifier: P97304
Protein name: DNA-directed RNA polymerases I and III subunit RPAC2

Regulation collected from pathway and interaction resources:
- Binding partners, no direction known: Nfkbib [CancerCellMap, HPRD, NetPath, SPIKE, Wang; PMID 14743216, 17145710]; Polr1c [BioGRID, HINT, HPRD, HuRI, IntAct, Lit-BM-17, SPIKE; PMID 37222571, 33335104, 33558764, 33558766, 33674783, 33961781, 34671025, 34675218, 34887565, 35271311, 36271492, 37165065, 8955128, 16189514, 21988832, 25416956, 32296183]